One subsystem of 2598458.3 (emmamglass/ProbioticsAndWomensHealth), a genome-scale metabolic model of Cohnella cholangitidis: 7 reactions and 21 genes.
The model file names no subsystems; reactions are grouped by the subsystem or pathway that their identifiers have in BiGG, VMH, KEGG or MetaCyc, so a group may be only a fragment of its pathway.
Gene identifiers with a prefix, such as kpnk:BN49_2708, appear to be sequence matches in KEGG and can belong to other species.

1. R06099, EC 3.2.1.23
   LacCer + H2O <-> alpha-D-Galactose + Glucocerebroside  (cytosol)
   Genes: kpnk:BN49_2708 or pmw:B2K_21680 or lrs:PX52LOC_03356 or fpal:HYN49_04050 or alus:STSP2_02529 or pms:KNP414_06207 or cohn:KCTCHS21_24250 or pmw:B2K_29645 or tsc:TSC_c19250

2. D-galactosyl-N-acylsphingosine galactohydrolase, EC 3.2.1.46
   Cerebroside + H2O <-> Ceramide + alpha-D-Galactose  (cytosol)
   Genes: wfu:AXE80_06115

3. D-Glucosyl-N-acylsphingosine glucohydrolase, EC 3.2.1.45
   H2O + Glucocerebroside <-> Ceramide + ALPHA-D-GLUCOSE  (cytosol)
   Genes: cohn:KCTCHS21_52160

4. N-Acylsphingosine amidohydrolase, EC 3.5.1.23
   H2O + Ceramide <-> Sphingoid + Fatty acid  (cytosol)
   Genes: nfr:ERS450000_03561

5. Digalactosylceramide galactohydrolase, EC 3.2.1.22
   Digalactosylceramide + H2O <-> beta D-Galactose + Cerebroside  (cytosol)
   Genes: pmq:PM3016_4088 or plw:D5F53_22755 or cohn:KCTCHS21_24260 or cohn:KCTCHS21_10450 or pri:PRIO_5329 or pkb:B4V02_12530 or pmw:B2K_18925

6. Sulfatide sulfohydrolase, EC 3.1.6.1, 3.1.6.8
   Sulfatide + H2O <-> Sulfate + H+ + Cerebroside  (cytosol)
   Genes: vir:X953_15095

7. Acylneuraminyl hydrolase, EC 3.2.1.18
   Cerebroside + 5-acetamido-3,5-dideoxy-D-glycero-beta-D-galacto-non-2-ulopyranosonate <-> GM4 + H2O  (cytosol)
   Genes: mrub:DEO27_014765

Genes: kpnk:BN49_2708, pmw:B2K_21680, lrs:PX52LOC_03356, fpal:HYN49_04050, alus:STSP2_02529, pms:KNP414_06207, cohn:KCTCHS21_24250, pmw:B2K_29645, tsc:TSC_c19250, wfu:AXE80_06115, pmq:PM3016_4088, plw:D5F53_22755, cohn:KCTCHS21_24260, cohn:KCTCHS21_10450, pri:PRIO_5329, pkb:B4V02_12530, pmw:B2K_18925, vir:X953_15095, cohn:KCTCHS21_52160, mrub:DEO27_014765, nfr:ERS450000_03561

Subsystem: Sphingolipid metabolism